Tryptophan metabolism - Paenibacillus naphthalenovorans
KEGG pathway pnp00380
Organism: Paenibacillus naphthalenovorans (Prokaryotes > Bacteria > Bacilli > Paenibacillus)
Derived from the reference map by orthology, which does not show that the pathway is active here.
Class: Metabolism > Amino acid metabolism

## Reactions
L-Formylkynurenine => L-Kynurenine. L-Formylkynurenine + H2O <=> Formate + L-Kynurenine (R01959, EC 3.5.1.9). Catalysed by arylformamidase: IJ22_49540.
2-Amino-3-carboxymuconate semialdehyde => 2-Aminomuconate semialdehyde. 2-Amino-3-carboxymuconate semialdehyde <=> 2-Aminomuconate semialdehyde + CO2 (R04323, EC 4.1.1.45). Catalysed by aminocarboxymuconate-semialdehyde decarboxylase: IJ22_00650.
2-Aminomuconate semialdehyde => 2-Aminomuconate. 2-Aminomuconate semialdehyde + NAD+ + H2O <=> 2-Aminomuconate + H+ + NADH (R03889, EC 1.2.1.32). Catalysed by aminomuconate-semialdehyde/2-hydroxymuconate-6-semialdehyde dehydrogenase: IJ22_00660.
Anthranilate => 3-Hydroxyanthranilate. Anthranilate + FADH2 + Oxygen <=> 3-Hydroxyanthranilate + FAD + H2O (R09517, EC 1.14.14.8). Catalysed by FAD reductase [NAD(P)H]: IJ22_33750.
3-Hydroxyanthranilate => Cinnavalininate. 2 3-Hydroxyanthranilate + 4 Oxygen <=> Cinnavalininate + 2 Superoxide + 2 Hydrogen peroxide + 2 H+ (R02670, EC 1.11.1.6). Catalysed by catalase: IJ22_43910, IJ22_44580, IJ22_49770.
Indole-3-acetaldehyde => Indole-3-acetate. Indole-3-acetaldehyde + NAD+ + H2O <=> Indole-3-acetate + NADH + H+ (R02678, EC 1.2.1.3). Catalysed by aldehyde dehydrogenase (NAD+): IJ22_51480.
(Indol-3-yl)acetamide => Indole-3-acetate. (Indol-3-yl)acetamide + H2O <=> Indole-3-acetate + Ammonia (R03096, EC 3.5.1.4). Catalysed by amidase: IJ22_01590, IJ22_21880.
3-Indoleacetonitrile => Indole-3-acetate. 3-Indoleacetonitrile + 2 H2O <=> Indole-3-acetate + Ammonia (R03093, EC 3.5.5.1). Catalysed by nitrilase: IJ22_32890, IJ22_33550.
Formylanthranilate => Anthranilate. Formylanthranilate + H2O <=> Formate + Anthranilate (R00988, EC 3.5.1.9). Catalysed by arylformamidase: IJ22_49540.
2-Oxoadipate => Glutaryl-CoA. 2-Oxoadipate + CoA + NAD+ <=> Glutaryl-CoA + CO2 + NADH + H+ (R01933, EC 1.2.1.-). Catalysed by dihydrolipoyl dehydrogenase: IJ22_24000, IJ22_26490, IJ22_27040, IJ22_27650, IJ22_36220.
Acetoacetyl-CoA => Acetyl-CoA. 2 Acetyl-CoA <=> CoA + Acetoacetyl-CoA (R00238, EC 2.3.1.9). Catalysed by acetyl-CoA C-acetyltransferase: IJ22_22280, IJ22_26970.
5-Hydroxy-N-formylkynurenine => 5-Hydroxykynurenine. 5-Hydroxy-N-formylkynurenine + H2O <=> 5-Hydroxykynurenine + Formate (R04911, EC 3.5.1.9). Catalysed by arylformamidase: IJ22_49540.
5-Hydroxyindoleacetaldehyde => 5-Hydroxyindoleacetate. 5-Hydroxyindoleacetaldehyde + NAD+ + H2O <=> 5-Hydroxyindoleacetate + H+ + NADH (R04903, EC 1.2.1.3). Catalysed by aldehyde dehydrogenase (NAD+): IJ22_51480.
